Clusters of the STRING functional association network
Organism: Prunus persica

Autophagy - other: PRUPE_8G187100, PRUPE_6G164600, PRUPE_4G020400, PRUPE_3G004300, PRUPE_3G042200, PRUPE_2G065200, PRUPE_1G010300, PRUPE_1G100700, PRUPE_8G225400, PRUPE_8G123400, PRUPE_5G072400, PRUPE_5G160700, PRUPE_5G165800, PRUPE_5G165900, PRUPE_4G060100, PRUPE_4G215300, PRUPE_4G020200, PRUPE_2G123000, PRUPE_2G187200, PRUPE_1G579800, PRUPE_1G107100, PRUPE_2G000200, PRUPE_1G251400
Autophagy - other, and Zinc finger, ZZ-type: PRUPE_6G164600, PRUPE_3G004300, PRUPE_3G042200, PRUPE_2G065200, PRUPE_1G010300, PRUPE_1G100700, PRUPE_8G225400, PRUPE_8G123400, PRUPE_5G072400, PRUPE_5G160700, PRUPE_5G165800, PRUPE_5G165900, PRUPE_4G060100, PRUPE_4G020200, PRUPE_2G123000, PRUPE_2G187200, PRUPE_1G579800, PRUPE_1G251400
Autophagosome assembly, and Atg8-specific peptidase activity: PRUPE_3G004300, PRUPE_3G042200, PRUPE_2G065200, PRUPE_1G010300, PRUPE_1G100700, PRUPE_5G160700, PRUPE_4G060100, PRUPE_2G123000, PRUPE_2G187200, PRUPE_1G579800, PRUPE_1G251400
Isopeptide bond, and Autophagy-related protein 16: PRUPE_3G042200, PRUPE_1G100700, PRUPE_5G160700, PRUPE_2G123000, PRUPE_1G579800
Preribosome, small subunit precursor: PRUPE_5G084300, PRUPE_6G031600, PRUPE_4G148600, PRUPE_5G097400, PRUPE_1G370700
Selective autophagy, and Serine/threonine-protein kinase Atg1-like: PRUPE_7G140800, PRUPE_6G164000, PRUPE_2G200500, PRUPE_6G262900, PRUPE_2G322400, PRUPE_1G102400
Energy dependent regulation of mTOR by LKB1-AMPK, and CBS domain-containing protein CBSX3, CBS domain: PRUPE_8G093300, PRUPE_8G237000, PRUPE_7G052900, PRUPE_6G231600, PRUPE_4G004300, PRUPE_3G087600, PRUPE_3G197500, PRUPE_3G262900, PRUPE_2G220600, PRUPE_1G266900, PRUPE_8G129500, PRUPE_6G323700, PRUPE_6G107300, PRUPE_6G359700, PRUPE_6G037200, PRUPE_5G152000, PRUPE_4G063100, PRUPE_4G004500, PRUPE_6G028500, PRUPE_6G156900, PRUPE_3G020700, PRUPE_4G044300, PRUPE_3G147800, PRUPE_4G085000, PRUPE_4G185300, PRUPE_1G392900, PRUPE_1G377900, PRUPE_1G139100, PRUPE_1G269400, PRUPE_2G096100
Energy dependent regulation of mTOR by LKB1-AMPK, and NAF domain: PRUPE_8G093300, PRUPE_7G052900, PRUPE_6G231600, PRUPE_4G004300, PRUPE_3G087600, PRUPE_3G197500, PRUPE_3G262900, PRUPE_1G266900, PRUPE_8G129500, PRUPE_6G323700, PRUPE_6G107300, PRUPE_6G359700, PRUPE_6G037200, PRUPE_5G152000, PRUPE_4G063100, PRUPE_4G004500, PRUPE_6G028500, PRUPE_6G156900, PRUPE_4G044300, PRUPE_3G147800, PRUPE_4G185300, PRUPE_1G392900, PRUPE_1G139100, PRUPE_1G269400, PRUPE_2G096100
Energy dependent regulation of mTOR by LKB1-AMPK, and KA1 domain/Ssp2, C-terminal: PRUPE_8G093300, PRUPE_7G052900, PRUPE_6G231600, PRUPE_3G087600, PRUPE_3G197500, PRUPE_3G262900, PRUPE_1G266900, PRUPE_8G129500, PRUPE_6G323700, PRUPE_6G107300, PRUPE_6G359700, PRUPE_6G037200, PRUPE_5G152000, PRUPE_4G004500, PRUPE_4G044300, PRUPE_3G147800, PRUPE_4G185300, PRUPE_1G392900, PRUPE_1G139100, PRUPE_2G096100
Nucleotide-activated protein kinase complex, and ASC domain superfamily: PRUPE_3G087600, PRUPE_3G197500, PRUPE_3G262900, PRUPE_6G323700, PRUPE_6G107300, PRUPE_6G359700, PRUPE_5G152000, PRUPE_4G004500, PRUPE_4G044300, PRUPE_4G185300, PRUPE_1G392900, PRUPE_1G139100
Nucleotide-activated protein kinase complex: PRUPE_3G087600, PRUPE_6G323700, PRUPE_6G107300, PRUPE_6G359700, PRUPE_4G185300
Mixed, incl. AMP-activated protein kinase, glycogen-binding domain, and CBS domain-containing protein CBSX3, CBS domain: PRUPE_8G093300, PRUPE_7G052900, PRUPE_6G231600, PRUPE_6G037200, PRUPE_3G147800, PRUPE_2G096100
Glucose-6-phosphate 1-epimerase, and NAF domain: PRUPE_7G156700, PRUPE_1G583900, PRUPE_8G130200, PRUPE_8G130300, PRUPE_8G130800, PRUPE_8G258200, PRUPE_8G130900, PRUPE_6G290400, PRUPE_3G106800, PRUPE_3G292800, PRUPE_5G113600, PRUPE_2G261600, PRUPE_4G062900, PRUPE_2G182900, PRUPE_1G081500, PRUPE_1G105000
Mixed, incl. Glucose-6-phosphate 1-epimerase, and Inositol 3-alpha-galactosyltransferase activity: PRUPE_7G156700, PRUPE_1G583900, PRUPE_8G130200, PRUPE_8G130300, PRUPE_8G130800, PRUPE_8G258200, PRUPE_6G290400, PRUPE_5G113600, PRUPE_2G182900, PRUPE_1G081500, PRUPE_1G105000
Glucose-6-phosphate 1-epimerase, and NAF domain: PRUPE_7G156700, PRUPE_1G583900, PRUPE_6G290400, PRUPE_5G113600, PRUPE_2G182900, PRUPE_1G105000
Glucose-6-phosphate 1-epimerase, and NAF domain: PRUPE_8G130900, PRUPE_3G106800, PRUPE_3G292800, PRUPE_2G261600, PRUPE_4G062900
Mixed, incl. FKBP-type peptidyl-prolyl cis-trans isomerase, and Telomerase RNA binding: PRUPE_6G028700, PRUPE_6G112700, PRUPE_5G007000, PRUPE_5G075900, PRUPE_5G182100, PRUPE_5G194500, PRUPE_4G049100, PRUPE_4G116000, PRUPE_4G123600, PRUPE_4G218700, PRUPE_3G151200, PRUPE_2G012600, PRUPE_2G127600, PRUPE_2G145400, PRUPE_2G204000, PRUPE_2G238000, PRUPE_2G325700, PRUPE_1G203000, FKBP12, PRUPE_8G112500, PRUPE_6G232400, PRUPE_6G295500, PRUPE_5G231900, PRUPE_6G065100, PRUPE_4G265800, PRUPE_3G283500, PRUPE_4G119400, PRUPE_1G214100, PRUPE_1G274900, PRUPE_1G087100
FKBP-type peptidyl-prolyl cis-trans isomerase, and Protein kinase, C-terminal: PRUPE_6G028700, PRUPE_5G007000, PRUPE_5G075900, PRUPE_5G182100, PRUPE_5G194500, PRUPE_4G123600, PRUPE_4G218700, PRUPE_2G127600, PRUPE_2G145400, PRUPE_2G204000, PRUPE_2G238000, PRUPE_1G203000, FKBP12, PRUPE_6G232400, PRUPE_6G295500, PRUPE_5G231900, PRUPE_6G065100, PRUPE_3G283500, PRUPE_4G119400, PRUPE_1G214100, PRUPE_1G087100
Mixed, incl. rRNA biogenesis protein RRP36, and Endonucleolytic cleavage in ITS1 to separate SSU-rRNA from 5.8S rRNA and LSU-rRNA from tricistronic rRNA transcript (SSU-rRNA, 5.8S rRNA, LSU-rRNA): PRUPE_6G131000, PRUPE_6G240000, PRUPE_6G307800, PRUPE_6G362700, PRUPE_4G132500, PRUPE_3G295300, PRUPE_1G079600, PRUPE_1G585500, PRUPE_8G125000, PRUPE_6G159100, PRUPE_4G135800
FKBP-type peptidyl-prolyl cis-trans isomerase, and Protein kinase, C-terminal: PRUPE_6G028700, PRUPE_5G075900, PRUPE_5G182100, PRUPE_5G194500, PRUPE_4G218700, PRUPE_2G127600, PRUPE_2G145400, PRUPE_2G204000, PRUPE_2G238000, PRUPE_1G203000, FKBP12, PRUPE_6G295500, PRUPE_5G231900, PRUPE_3G283500, PRUPE_4G119400, PRUPE_1G087100
Mixed, incl. Protein kinase, C-terminal, and CD28 co-stimulation: PRUPE_5G182100, PRUPE_5G194500, PRUPE_4G218700, PRUPE_2G204000, FKBP12, PRUPE_6G295500
FKBP-type peptidyl-prolyl cis-trans isomerase: PRUPE_6G028700, PRUPE_2G127600, PRUPE_2G238000, PRUPE_1G203000, PRUPE_3G283500, PRUPE_4G119400
rRNA biogenesis protein RRP36, and Endonucleolytic cleavage in 5-ETS of tricistronic rRNA transcript (SSU-rRNA, 5.8S rRNA, LSU-rRNA): PRUPE_6G131000, PRUPE_4G132500, PRUPE_3G295300, PRUPE_1G079600, PRUPE_8G125000
Telomerase RNA binding, and FATC domain: PRUPE_6G112700, PRUPE_4G049100, PRUPE_2G012600, PRUPE_2G325700, PRUPE_8G112500, PRUPE_4G265800
Mixed, incl. Ethylene-responsive protein kinase Le-CTR1, and Hsp90 protein binding: PRUPE_8G212200, PRUPE_3G132800, PRUPE_2G308900, PRUPE_1G099700, PRUPE_8G051500, PRUPE_8G039000, PRUPE_5G231800, PRUPE_6G337600, PRUPE_5G149700, PRUPE_3G117600, PRUPE_1G553500, PRUPE_1G412200, PRUPE_1G226400
Ethylene-responsive protein kinase Le-CTR1, and Hsp90 protein binding: PRUPE_1G099700, PRUPE_8G039000, PRUPE_6G337600, PRUPE_5G149700, PRUPE_1G553500, PRUPE_1G412200
Mixed, incl. Primary meristem tissue development, and Dullard phosphatase domain, eukaryotic: PRUPE_8G212200, PRUPE_3G132800, PRUPE_8G051500, PRUPE_5G231800, PRUPE_1G226400
Mixed, incl. STE20-related kinase adapter protein alpha/beta-like, and Serine/threonine-protein kinase OSR1/WNK, CCT domain: PRUPE_8G132600, PRUPE_6G042600, PRUPE_6G291500, PRUPE_6G339500, PRUPE_5G127500, PRUPE_5G128900, PRUPE_4G032600, PRUPE_4G073500, PRUPE_4G193100, PRUPE_4G232100, PRUPE_4G284100, PRUPE_3G106100, PRUPE_1G031800, PRUPE_1G033800, PRUPE_1G142500, PRUPE_1G252900, PRUPE_3G202300, PRUPE_1G013100
Mixed, incl. STE20-related kinase adapter protein alpha/beta-like, and Serine/threonine-protein kinase OSR1/WNK, CCT domain: PRUPE_6G042600, PRUPE_6G291500, PRUPE_6G339500, PRUPE_5G128900, PRUPE_4G032600, PRUPE_4G232100, PRUPE_3G106100, PRUPE_1G031800, PRUPE_1G033800, PRUPE_1G252900, PRUPE_3G202300, PRUPE_1G013100
STE20-related kinase adapter protein alpha/beta-like, and Serine/threonine-protein kinase OSR1/WNK, CCT domain: PRUPE_6G291500, PRUPE_6G339500, PRUPE_3G106100, PRUPE_1G252900, PRUPE_3G202300
STE20-related kinase adapter protein alpha/beta-like, and Stimuli-sensing channels: PRUPE_6G042600, PRUPE_4G032600, PRUPE_4G232100, PRUPE_1G031800, PRUPE_1G033800
Mixed, incl. Response to cycloheximide, and Dimerisation domain: PRUPE_8G171100, PRUPE_1G197800, PRUPE_1G540400, PRUPE_8G171400, PRUPE_8G172000, PRUPE_8G171000, PRUPE_6G210200, PRUPE_6G349100, PRUPE_5G057900, PRUPE_1G378500, PRUPE_1G038800, PRUPE_1G305900
Mixed, incl. ApaG domain, and Sugar transporter ERD6/Tret1-like: PRUPE_1G197800, PRUPE_1G540400, PRUPE_8G172000, PRUPE_1G378500, PRUPE_1G038800
Mixed, incl. SPARK domain, and LysM domain receptor kinase CERK1/LYK3-like: PRUPE_8G012500, PRUPE_8G039300, PRUPE_5G168000, PRUPE_4G204300, PRUPE_3G036400, PRUPE_3G012100, PRUPE_3G282300, PRUPE_2G063900, PRUPE_1G254900, PRUPE_1G429900, PRUPE_2G206600, PRUPE_1G429800, PRUPE_1G032900
Mixed, incl. Inorganic ion import across plasma membrane, and Potato inhibitor I family: PRUPE_3G036400, PRUPE_3G012100, PRUPE_2G063900, PRUPE_2G206600, PRUPE_1G032900
Mixed, incl. SPARK domain, and LysM domain receptor kinase CERK1/LYK3-like: PRUPE_8G012500, PRUPE_5G168000, PRUPE_3G282300, PRUPE_1G254900, PRUPE_1G429900, PRUPE_1G429800
Mixed, incl. Sphingoid catabolic process, and Peptidyl-threonine dephosphorylation: PRUPE_6G316800, PRUPE_4G149500, PRUPE_2G286200, PRUPE_1G137500, PRUPE_7G077100, PRUPE_5G195600, PRUPE_7G063100, PRUPE_4G186300, PRUPE_4G149600, PRUPE_3G088100, PRUPE_1G315600, PRUPE_1G094300, PRUPE_1G379800, PRUPE_1G277300
Mixed, incl. Peptidyl-threonine dephosphorylation, and Peroxidase, active site: PRUPE_6G316800, PRUPE_2G286200, PRUPE_4G186300, PRUPE_3G088100, PRUPE_1G315600, PRUPE_1G094300
Sphingoid catabolic process, and Serine/threonine phosphatases, family 2C, catalytic domain: PRUPE_4G149500, PRUPE_1G137500, PRUPE_5G195600, PRUPE_7G063100, PRUPE_4G149600
Mixed, incl. Suppressor of white apricot, and F-box-like: PRUPE_7G133300, PRUPE_4G087900, PRUPE_1G502100, PRUPE_1G481100, PRUPE_1G007100
